pyrimidine ribonucleosides salvage II

Organism: Cucumis sativus
Source: CucumberCyc enzyme list, placed on PMN pathways by enzyme name (computationally predicted pathway/genome database)

Reactions in order:
1. H+ + H2O + cytidine => uridine + ammonium (EC 3.5.4.5; CYTIDEAM2-RXN)
   enzyme: cytidine deaminase, encoded by Cucsa.397300
2. uridine + H2O => D-ribofuranose + uracil (EC 3.2.2.3; URIDINE-NUCLEOSIDASE-RXN)
   enzyme: uridine nucleosidase, encoded by Cucsa.083290

Genes (2): Cucsa.397300, Cucsa.083290

Identifier: PWY-6556
Pathway class: Pyrimidine Nucleotide Salvage; Pyrimidine Ribonucleoside Degradation
Part of: superpathway of pyrimidine ribonucleosides salvage
Evidence in the reference record: experimental

Summary (from the reference record of this pathway):
In plants, the pyrimidine nucleoside cytidine is first deaminated by cytidine deaminase to uridine [PMID 10024464, 10469156]. Uridine, also a pyrimidine nucleoside, is hydrolyzed by uridine nucleosidase to free the pyrimidine base uracil by removal of the sugar ribose group [PMID 19293370]. Both uracil and uridine can be scavenged to pyrimidine nucleotide via a salvage pathway. Alternatively, uracil can be further degraded to beta-alanine by releasing NH3 and CO2 in a three step reductive pathway (uracil degradation II (reductive)). Beta-alanine is a precursor of pentothenate and coenzyme A. In contrast, in E. coli and mammals, uridine is converted by uridine phosphorylase to the free uracil base and a phosphorylated ribose (pyrimidine ribonucleosides degradation I).
